Starch and sucrose metabolism in Sulfolobus acidocaldarius DSM 639
Subsystem of KBase model GCF_000012285.1, a genome-scale metabolic model of Sulfolobus acidocaldarius DSM 639. It holds 3 reactions and 2 genes.
The model file names no subsystems; reactions are grouped by the subsystem or pathway that their identifiers have in BiGG, VMH, KEGG or MetaCyc, so a group may be only a fragment of its pathway.

reaction | equation | compartment | EC | gene rule | PMID
maltose glucohydrolase | H2O + Maltose -> 2 D-Glucose | cytosol | 3.2.1.20 | malA [SACI_RS05525] | -
alpha,alpha-Trehalose glucohydrolase | 2 D-Glucose -> H2O + TRHL | cytosol | 3.2.1.28 | - | -
Maltose alpha-D-glucosylmutase | Maltose <-> TRHL | cytosol | 5.4.99.16 | SACI_RS08760 | -